DUMP biosynthesis in Thioflexithrix psekupsensis

Class: Pyrimidine metabolism. Proteins placed by automatic annotation (unreviewed entries).

Sub-pathway: dUMP from dCTP (dUTP route)
Step 1 of 2: dCTP deaminase (EC 3.5.4.13). Genes: dcd (TPSD3_16850, A0A251X4S9)
  dCTP + H2O + H(+) = dUTP + NH4(+) [RHEA:22680]
Step 2 of 2: dUTP diphosphatase (EC 3.6.1.23). Genes: dut (TPSD3_01920, A0A251XA50)
  dUTP + H2O = dUMP + diphosphate + H(+) [RHEA:10248]
